One subsystem of Path2Models BMID000000140800, a genome-scale metabolic model of Pseudovibrio sp. (strain FO-BEG1): 11 reactions and 8 genes.
The model assigns no subsystems; reactions are grouped by the KEGG pathway of their KEGG reaction, so a group may be only a fragment of its pathway. Arrows are two-way because the pipeline did not curate directions.

1. UDP-N-acetylmuramoyl-L-alanine:D-glutamate ligase(ADP-forming), EC 6.3.2.9
   H(+) + ADP + phosphate + UDP-N-acetylmuramoyl-L-alanyl-D-glutamate(4-) <=> UDP-N-acetylmuramoyl-L-alaninate(3-) + ATP + D-glutamate  (intracellular)
   Genes: PSE_4274

2. UDP-N-acetylmuramate:L-alanine ligase (ADP-forming), EC 6.3.2.8
   H(+) + UDP-N-acetylmuramoyl-L-alaninate(3-) + ADP + phosphate <=> ATP + L-alanine zwitterion + UDP-N-acetyl-alpha-D-muramate  (intracellular)
   Genes: PSE_4271

3. UDP-N-acetylmuramate:NADP+ oxidoreductase, EC 1.1.1.158
   H(+) + NADH(2-) + UDP-N-acetyl-3-O-(1-carboxylatovinyl)-alpha-D-glucosamine <=> UDP-N-acetyl-alpha-D-muramate + NAD(+)  (intracellular)
   Genes: PSE_4270

4. UDP-N-acetylmuramate:NADP+ oxidoreductase, EC 1.1.1.158
   H(+) + UDP-N-acetyl-3-O-(1-carboxylatovinyl)-alpha-D-glucosamine + NADPH <=> NADP(+) + UDP-N-acetyl-alpha-D-muramate  (intracellular)
   Genes: PSE_4270

5. D-alanine:D-alanine ligase (ADP-forming), EC 6.3.2.4
   H(+) + D-alanyl-D-alanine + ADP + phosphate <=> 2 D-alanine zwitterion + ATP  (intracellular)
   Genes: PSE_4269

6. undecaprenyl-diphosphate phosphohydrolase, EC 3.6.1.27
   H2O + Undecaprenyl diphosphate <=> H(+) + ditrans,octacis-undecaprenyl phosphate + phosphate  (intracellular)
   Genes: PSE_0698

7. UDPMurAc(oyl-L-Ala-D-gamma-Glu-L-Lys-D-Ala-D-Ala):undecaprenyl-phosphate phospho-N-acetylmuramoyl-pentapeptide-transferase, EC 2.7.8.13
   undecaprenyldiphosphonato-N-acetylmuramoyl-L-alanyl-D-gamma-glutamyl-L-lysyl-D-alanyl-D-alanine + UMP(2-) <=> UDP-N-acetyl-alpha-D-muramoyl-L-alanyl-gamma-D-glutamyl-L-lysyl-D-alanyl-D-alanine + ditrans,octacis-undecaprenyl phosphate  (intracellular)
   Genes: PSE_4275

8. UDP-N-acetylmuramoyl-L-alanyl-gamma-D-glutamyl-meso-2,6-diaminopimeloyl-D-alanyl-D-alanine:undecaprenyl-phosphate phospho-N-acetylmuramoyl-pentapeptide-transferase, EC 2.7.8.13
   UDP-N-acetylmuramoyl-L-alanyl-D-glutamyl-6-carboxy-L-lysyl-D-alanyl-D-alanine + ditrans,octacis-undecaprenyl phosphate <=> N-acetylmuramoyl-L-alanyl-D-glutamyl-meso-2,6-diaminopimelyl-D-alanyl-D-alanine-diphosphoundecaprenol + UMP(2-)  (intracellular)
   Genes: PSE_4275

9. UDP-N-acetyl-D-glucosamine:undecaprenyl-diphospho-N-acetylmuramoyl-L-alanyl-gamma-D-glutamyl-meso-2,6-diaminopimeloyl-D-alanyl-D-alanine 4-beta-N-acetylglucosaminlytransferase, EC 2.4.1.227
   H(+) + N-acetylmuramoyl-L-alanyl-D-glutamyl-meso-2,6-diaminopimelyl-D-alanyl-D-alanine-diphosphoundecaprenyl-N-acetylglucosamine + UDP <=> N-acetylmuramoyl-L-alanyl-D-glutamyl-meso-2,6-diaminopimelyl-D-alanyl-D-alanine-diphosphoundecaprenol + UDP-N-acetyl-alpha-D-glucosamine(2-)  (intracellular)
   Genes: PSE_4272

10. Phosphoenolpyruvate:UDP-N-acetyl-D-glucosamine 1-carboxyvinyl-transferase, EC 2.5.1.7
   UDP-N-acetyl-alpha-D-glucosamine(2-) + phosphoenolpyruvate <=> UDP-N-acetyl-3-O-(1-carboxylatovinyl)-alpha-D-glucosamine + phosphate  (intracellular)
   Genes: PSE_1773

11. UDP-N-acetyl-D-glucosamine:N-acetyl-alpha-D-muramyl(oyl-L-Ala-gamma-D-Glu-L-Lys-D-Ala-D-Ala)-diphosphoundecaprenol 4-beta-N-acetylglucosaminlytransferase, EC 2.4.1.227
   H(+) + undecaprenyldiphosphonato-N-acetyl-(N-acetylglucosaminyl)muramoyl-L-alanyl-gamma-D-glutamyl-L-lysyl-D-alanyl-D-alanine + UDP <=> undecaprenyldiphosphonato-N-acetylmuramoyl-L-alanyl-D-gamma-glutamyl-L-lysyl-D-alanyl-D-alanine + UDP-N-acetyl-alpha-D-glucosamine(2-)  (intracellular)
   Genes: PSE_4272

Subsystem: Peptidoglycan biosynthesis